Glycerophospholipid metabolism in Mesorhizobium helmanticense

Class: Membrane lipid metabolism. Proteins placed by automatic annotation (unreviewed entries).

Member: glycerol-3-phosphate dehydrogenase [NAD(P)(+)] (EC 1.1.1.94); glycerol-3-phosphate dehydrogenase (NAD(+)) (EC 1.1.1.8). Genes: gpsA (C9427_23745, A0A2T4IQV8)
  sn-glycerol 3-phosphate + NAD(+) = dihydroxyacetone phosphate + NADH + H(+) [RHEA:11092]
  sn-glycerol 3-phosphate + NADP(+) = dihydroxyacetone phosphate + NADPH + H(+) [RHEA:11096]
